L-lysine biosynthesis via DAP pathway in Pseudorhodoferax soli

Class: Amino-acid biosynthesis. Proteins placed by automatic annotation (unreviewed entries).

Sub-pathway: (S)-tetrahydrodipicolinate from L-aspartate
Step 1 of 4: aspartate kinase (EC 2.7.2.4). Genes: DES41_106223 (A0A368XMZ1)
  L-aspartate + ATP = 4-phospho-L-aspartate + ADP [RHEA:23776]
Step 2 of 4: aspartate-semialdehyde dehydrogenase (EC 1.2.1.11). Genes: DES41_102218 (A0A368Y0T1)
  L-aspartate 4-semialdehyde + phosphate + NADP(+) = 4-phospho-L-aspartate + NADPH + H(+) [RHEA:24284]
Step 3 of 4: 4-hydroxy-tetrahydrodipicolinate synthase (EC 4.3.3.7). Genes: dapA (DES41_101483, A0A368Y6G4), dapA (DES41_101816, A0A368Y7F0)
  L-aspartate 4-semialdehyde + pyruvate = (2S,4S)-4-hydroxy-2,3,4,5-tetrahydrodipicolinate + H2O + H(+) [RHEA:34171]
Step 4 of 4: 4-hydroxy-tetrahydrodipicolinate reductase (EC 1.17.1.8). Genes: dapB (DES41_112196, A0A368XD27)
  (S)-2,3,4,5-tetrahydrodipicolinate + NADP(+) + H2O = (2S,4S)-4-hydroxy-2,3,4,5-tetrahydrodipicolinate + NADPH + H(+) [RHEA:35331]
  (S)-2,3,4,5-tetrahydrodipicolinate + NAD(+) + H2O = (2S,4S)-4-hydroxy-2,3,4,5-tetrahydrodipicolinate + NADH + H(+) [RHEA:35323]

Sub-pathway: LL-2,6-diaminopimelate from (S)-tetrahydrodipicolinate (succinylase route)
Step 1 of 3: 2,3,4,5-tetrahydropyridine-2,6-dicarboxylate N-succinyltransferase (EC 2.3.1.117). Genes: dapD (DES41_103270, A0A368Y358)
  (S)-2,3,4,5-tetrahydrodipicolinate + succinyl-CoA + H2O = (S)-2-succinylamino-6-oxoheptanedioate + CoA [RHEA:17325]
Step 3 of 3: succinyl-diaminopimelate desuccinylase (EC 3.5.1.18). Genes: dapE (DES41_103268, A0A368XXI0)
  N-succinyl-(2S,6S)-2,6-diaminopimelate + H2O = (2S,6S)-2,6-diaminopimelate + succinate [RHEA:22608]

Sub-pathway: DL-2,6-diaminopimelate from LL-2,6-diaminopimelate
Step 1 of 1: diaminopimelate epimerase (EC 5.1.1.7). Genes: dapF (DES41_102670, A0A368Y4U4)
  (2S,6S)-2,6-diaminopimelate = meso-2,6-diaminopimelate [RHEA:15393]

Sub-pathway: L-lysine from DL-2,6-diaminopimelate
Step 1 of 1: diaminopimelate decarboxylase (EC 4.1.1.20). Genes: lysA (DES41_102468, A0A368Y5N6)
  meso-2,6-diaminopimelate + H(+) = L-lysine + CO2 [RHEA:15101]
